One subsystem of AGORA2 Eggerthella lenta RC46F, a genome-scale metabolic model of Eggerthella lenta RC46F, version 2.01: 9 reactions and 26 genes.

1. 2-Hydroxybutyrate:NAD+ Oxidoreductase, EC 1.1.1.27
   2-Hydroxybutyrate + NAD+ <=> 2-Oxobutanoate + H+ + NADH  (cytosol)
   Genes: Eggerthella_lenta_RC46F.CDS.1206 or Eggerthella_lenta_RC46F.CDS.1206_CDS

2. Acetoacetyl Coenzyme A:Acetate Coa-Transferase, EC 6.2.1.16
   Acetoacetate + ATP + CoA => Acetoacetyl-CoA + AMP + Diphosphate  (cytosol)
   Genes: unknown gene and (Eggerthella_lenta_RC46F.CDS.835 or Eggerthella_lenta_RC46F.CDS.1247 or Eggerthella_lenta_RC46F.CDS.877 or Eggerthella_lenta_RC46F.CDS.877_CDS or Eggerthella_lenta_RC46F.CDS.1247_CDS or Eggerthella_lenta_RC46F.CDS.835_CDS or Eggerthella_lenta_RC46F.CDS.706 or Eggerthella_lenta_RC46F.CDS.706_CDS)

3. methylmalonyl-CoA epimerase, EC 5.1.99.1
   (R)-methylmalonyl-CoA(5-) <=> (S)-methylmalonyl-CoA(5-)  (cytosol)
   Genes: Eggerthella_lenta_RC46F.CDS.1886_CDS or Eggerthella_lenta_RC46F.CDS.1886

4. S 2 Methyl 3 oxopropanoyl CoA pyruvate carboxyltransferase
   (S)-methylmalonyl-CoA(5-) + Pyruvate <=> Oxaloacetate + Propanoyl-CoA  (cytosol)
   Genes: Eggerthella_lenta_RC46F.CDS.1007_CDS or Eggerthella_lenta_RC46F.CDS.1007

5. Malonyl CoA pyruvate carboxytransferase
   Malonyl-CoA + Pyruvate <=> Acetyl-CoA + Oxaloacetate  (cytosol)
   Genes: Eggerthella_lenta_RC46F.CDS.1007_CDS or Eggerthella_lenta_RC46F.CDS.1007

6. Phosphate acetyltransferase, EC 2.3.1.8
   phosphate + Propanoyl-CoA => CoA + Propanoyl phosphate  (cytosol)
   Genes: Eggerthella_lenta_RC46F.CDS.949 or Eggerthella_lenta_RC46F.CDS.949_CDS

7. Propionate kinase, EC 2.7.2.1
   ADP + Propanoyl phosphate <=> ATP + Propionate  (cytosol)
   Genes: Eggerthella_lenta_RC46F.CDS.948_CDS or Eggerthella_lenta_RC46F.CDS.948

8. Acetate Coenzyme A Ligase (ADP-Forming), EC 6.2.1.13
   ATP + CoA + Propionate => ADP + phosphate + Propanoyl-CoA  (cytosol)
   Genes: unknown gene and (Eggerthella_lenta_RC46F.CDS.969_CDS or Eggerthella_lenta_RC46F.CDS.2762 or Eggerthella_lenta_RC46F.CDS.2761 or Eggerthella_lenta_RC46F.CDS.969 or Eggerthella_lenta_RC46F.CDS.2761_CDS or Eggerthella_lenta_RC46F.CDS.2762_CDS)

9. 3-Oxopropanoate:NADP+ oxidoreductase (decarboxylating, CoA-acetylating)
   CoA + 3-oxopropanoate + NADP+ <=> H+ + Malonyl-CoA + NADPH  (cytosol)
   Genes: Eggerthella_lenta_RC46F.CDS.2949 or Eggerthella_lenta_RC46F.CDS.2949_CDS

Genes: Eggerthella_lenta_RC46F.CDS.1206, Eggerthella_lenta_RC46F.CDS.1206_CDS, Eggerthella_lenta_RC46F.CDS.835, Eggerthella_lenta_RC46F.CDS.1247, Eggerthella_lenta_RC46F.CDS.877, Eggerthella_lenta_RC46F.CDS.877_CDS, Eggerthella_lenta_RC46F.CDS.1247_CDS, Eggerthella_lenta_RC46F.CDS.835_CDS, Eggerthella_lenta_RC46F.CDS.706, Eggerthella_lenta_RC46F.CDS.706_CDS, Eggerthella_lenta_RC46F.CDS.969_CDS, Eggerthella_lenta_RC46F.CDS.2762, Eggerthella_lenta_RC46F.CDS.2761, Eggerthella_lenta_RC46F.CDS.969, Eggerthella_lenta_RC46F.CDS.2761_CDS, Eggerthella_lenta_RC46F.CDS.2762_CDS, Eggerthella_lenta_RC46F.CDS.1007_CDS, Eggerthella_lenta_RC46F.CDS.1007, Eggerthella_lenta_RC46F.CDS.1886_CDS, Eggerthella_lenta_RC46F.CDS.1886, Eggerthella_lenta_RC46F.CDS.2949, Eggerthella_lenta_RC46F.CDS.2949_CDS, Eggerthella_lenta_RC46F.CDS.948_CDS, Eggerthella_lenta_RC46F.CDS.948, Eggerthella_lenta_RC46F.CDS.949, Eggerthella_lenta_RC46F.CDS.949_CDS

Subsystem: Propanoate metabolism